2026240.29 (emmamglass/ProbioticsAndWomensHealth): Tyrosine metabolism
Organism: Klebsiella quasivariicola
34 reactions and 37 genes.
The model file names no subsystems; reactions are grouped by the subsystem or pathway that their identifiers have in BiGG, VMH, KEGG or MetaCyc, so a group may be only a fragment of its pathway.
The model names genes by KEGG entries, such as kqv:B8P98_24200. These are probably homologs, not this organism's own genes.

- 2-Oxohept-3-enedioate <-> 2-Hydroxyhepta-2,4-dienedioate in the cytosol. rxn02885 (EC 5.3.2.M1, 5.3.3.-), encoded by kqv:B8P98_24200 or kqv:B8P98_24195.
- H2O + 2-Hydroxyhepta-2,4-dienedioate <-> 2,4-Dihydroxyhept-2-enedioate in the cytosol. 2,4-dihydroxyhept-2-enedioate hydro-lyase (EC 4.2.1.-), encoded by kpn:KPN_04784.
- H2O + 2-Oxohept-3-enedioate <-> 2,4-Dihydroxyhept-2-enedioate in the cytosol. rxn02883 (EC 4.2.1.-), encoded by kpn:KPN_04784.
- Pyruvate + 4-Oxobutanoate <-> 2,4-Dihydroxyhept-2-enedioate in the cytosol. rxn01203 (EC 4.1.2.-), encoded by kva:Kvar_4469.
- Gentisate + O2 -> Maleylpyruvate + H+ in the cytosol. Gentisate:oxygen 1,2-oxidoreductase (decyclizing) (EC 1.13.11.4), encoded by kqv:B8P98_08950.
- Maleylpyruvate <-> 3-Fumarylpyruvate in the cytosol. 3-Maleylpyruvate cis-trans-isomerase (EC 5.2.1.2, 5.2.1.4), encoded by kqv:B8P98_08960.
- 3-Fumarylpyruvate + H2O -> Pyruvate + H+ + Fumarate in the cytosol. 3-Fumarylpyruvate Fumarylhydrolase (EC 3.7.1.-, 3.7.1.20, 3.7.1.5), encoded by kqv:B8P98_08955 or gao:A2G06_03065 or gjf:M493_07445.
- L-Dopa + O2 -> 4-(L-Alanin-3-yl)-2-hydroxy-cis,cis-muconate 6-semialdehyde + H+ in the cytosol. 3,4-Dihydroxy-L-Phenylalanine:Oxygen 4,5-Oxidoreductase (Recyclizing) (EC 1.13.11.-, 1.13.11.29), encoded by kqv:B8P98_03570 or mtv:RVBD_0781.
- H2O + L-Tyrosine -> Phenol + NH3 + Pyruvate in the cytosol. L-Tyrosine Phenol-Lyase (Deaminating; Pyruvate-Forming) (EC 4.1.99.2), encoded by kqv:B8P98_13910.
- Dopamine + H2O + O2 -> Protocatechuatealdehyde + NH3 + H2O2 in the cytosol. 4-(2-Aminoethyl)-1,2-benzenediol:oxygen (EC 1.4.3.21, 1.4.3.4, 1.4.3.6), encoded by kqv:B8P98_15285 or gak:X907_2014.
- H2O + NAD + Protocatechuatealdehyde <-> NADH + 2 H+ + Homoprotocatechuate in the cytosol. 3,4-Dihydroxyphenylacetaldehyde:NAD+ oxidoreductase (EC 1.2.1.29, 1.2.1.3, 1.2.1.5), encoded by rhb:NY08_3164.
- Homoprotocatechuate + O2 -> 5-Carboxymethyl-2-hydroxymuconic semialdehyde + H+ in the cytosol. 3,4-Dihydroxyphenylacetate:oxygen 2,3-oxidoreductase (decyclizing) (EC 1.13.11.15), encoded by kqv:B8P98_24210.
- H2O + NAD + 5-Carboxymethyl-2-hydroxymuconic semialdehyde <-> NADH + 2 H+ + 5-Carboxymethyl-2-hydroxymuconate in the cytosol. 5-carboxymethyl-2-hydroxymuconic-semialdehyde:NAD+ oxidoreductase (EC 1.1.1.312, 1.2.1.45, 1.2.1.60), encoded by kva:Kvar_4465.
- 5-Carboxymethyl-2-hydroxymuconate <-> 5-Carboxy-2-oxohept-3-enedioate in the cytosol. 5-Carboxymethyl-2-Hydroxymuconate Delta2,Delta4-2-Oxo,Delta3-Isomerase (EC 5.3.3.10), encoded by kva:Kvar_4467.
- 5-Carboxy-2-oxohept-3-enedioate + H+ -> 2-Hydroxyhepta-2,4-dienedioate + CO2 in the cytosol. 5-Oxopent-3-ene-1,2,5-tricarboxylate carboxy-lyase (EC 4.1.1.68), encoded by kqv:B8P98_24200 or kqv:B8P98_24195.
- H2O + NADP + Protocatechuatealdehyde <-> NADPH + 2 H+ + Homoprotocatechuate in the cytosol. 3,4-Dihydroxyphenylacetaldehyde:NADP+ oxidoreductase (EC 1.2.1.5), encoded by rhb:NY08_3164.
- Tyramine + H2O + O2 -> 4-Hydroxyphenylacetaldehyde + NH3 + H2O2 in the cytosol. Tyramine:oxygen oxidoreductase(deaminating)(flavin-containing) (EC 1.4.3.21, 1.4.3.4, 1.4.3.6), encoded by kqv:B8P98_15285 or gak:X907_2014.
- NADH + H+ + 4-Hydroxyphenylacetaldehyde <-> Tyrosol + NAD in the cytosol. 4-Hydroxyphenylethanol:NAD+ oxidoreductase (EC 1.1.1.1, 1.1.1.90), encoded by kqv:B8P98_12760.
- H2O + NADP + 4-Hydroxyphenylacetaldehyde <-> NADPH + 2 H+ + 4-Hydroxyphenylacetate in the cytosol. 4-Hydroxyphenylacetaldehyde:NADP+ oxidoreductase (EC 1.2.1.5), encoded by rhb:NY08_3164.
- 4-Hydroxyphenylacetate + NADH + O2 + H+ -> Homoprotocatechuate + H2O + NAD in the cytosol. 4-hydroxyphenylacetate,NADH:oxygen oxidoreductase (3-hydroxylating) (EC 1.14.13.3, 1.14.14.9), encoded by bcj:BCAM2115 or kpn:KPN_04779 or kpn:KPN_04780.
- H2O + NAD + 4-Hydroxyphenylacetaldehyde <-> NADH + 2 H+ + 4-Hydroxyphenylacetate in the cytosol. 4-Hydroxyphenylacetaldehyde:NAD+ oxidoreductase (EC 1.2.1.29, 1.2.1.5, 1.2.1.53), encoded by rhb:NY08_3164.
- 3-Hydroxyphenylacetate + NADH + O2 + H+ -> H2O + NAD + Homoprotocatechuate in the cytosol. 3-Hydroxyphenylacetate,NADH:oxygen oxidoreductase (3-hydroxylating) (EC 1.14.13.3, 1.14.14.9), encoded by bcj:BCAM2115 or kpn:KPN_04779 or kpn:KPN_04780.
- L-Adrenaline + H2O + O2 -> H2O2 + Methanamine + 3,4-Dihydroxymandelaldehyde in the cytosol. Adrenaline Oxidase (EC 1.4.3.4), encoded by gak:X907_2014.
- 3,4-Dihydroxymandelaldehyde + NADH + H+ <-> 3,4-Dihydroxyphenylethyleneglycol + NAD in the cytosol. 3,4-Dihydroxyphenylglycolaldehyde Reductase (EC 1.1.1.1), encoded by kqv:B8P98_11405 or kpn:KPN_01853 or paj:PAJ_1939 or reh:H16_B1699 or fla:SY85_15740 or esi:Exig_1536 or kqv:B8P98_12725 or trb:HB776_05105 or rpb:RPB_0946 or gfe:Gferi_05060 or brh:RBRH_00012 or hya:HY04AAS1_1631 or bxe:Bxe_C1266 or kqv:B8P98_27300 or nen:NCHU2750_03280.
- H2O + NAD + 3,4-Dihydroxymandelaldehyde <-> Dihydroxymandelic acid + NADH + 2 H+ in the cytosol. 3,4-Dihydroxyphenylglycolaldehyde Dehydrogenase (EC 1.2.1.3, 1.2.1.5), encoded by rhb:NY08_3164.
- H2O + NADP + 3,4-Dihydroxymandelaldehyde <-> NADPH + 2 H+ + Dihydroxymandelic acid in the cytosol. 3,4-Dihydroxymandelaldehyde:NADP+ oxidoreductase (EC 1.2.1.5), encoded by rhb:NY08_3164.
- L-Normetanephrine + H2O + O2 -> NH3 + H2O2 + 3-Methoxy-4-hydroxyphenylglycolaldehyde in the cytosol. Normetanephrine Oxidase (EC 1.4.3.4), encoded by gak:X907_2014.
- 3-Methoxy-4-hydroxyphenylglycolaldehyde + H2O + NADP <-> Vanillylmandelic acid + NADPH + 2 H+ in the cytosol. 3-Methoxy-4-hydroxyphenylglycolaldehyde:NADP+ oxidoreductase (EC 1.2.1.5), encoded by rhb:NY08_3164.
- 3-Methoxy-4-hydroxyphenylglycolaldehyde + H2O + NAD <-> NADH + 2 H+ + Vanillylmandelic acid in the cytosol. 3-Methoxy-4-hydroxyphenylglycolaldehyde:NAD+ oxidoreductase (EC 1.2.1.3, 1.2.1.5), encoded by rhb:NY08_3164.
- L-Metanephrine + H2O + O2 -> H2O2 + Methanamine + 3-Methoxy-4-hydroxyphenylglycolaldehyde in the cytosol. Metanephrine Oxidase (EC 1.4.3.4), encoded by gak:X907_2014.
- 3-Methoxytyramine + H2O + O2 -> NH3 + H2O2 + 3-Methoxy-4-hydroxyphenylacetaldehyde in the cytosol. 3-Methoxytyramine:Oxygen Oxidoreductase (Deaminating) (Copper-Containing) (EC 1.4.3.4), encoded by gak:X907_2014.
- 3-Methoxy-4-hydroxyphenylacetaldehyde + H2O + NAD <-> Homovanillate + NADH + 2 H+ in the cytosol. 3-Methoxy-4-hydroxyphenylacetaldehyde:NAD+ oxidoreductase (EC 1.2.1.5), encoded by rhb:NY08_3164.
- H2O + NADP + 3-Methoxy-4-hydroxyphenylacetaldehyde <-> NADPH + 2 H+ + Homovanillate in the cytosol. 3-Methoxy-4-hydroxyphenylacetaldehyde:NADP+ oxidoreductase (EC 1.2.1.5), encoded by rhb:NY08_3164.
- Arterenol + H2O + O2 -> NH3 + H2O2 + 3,4-Dihydroxymandelaldehyde in the cytosol. Noradrenaline Oxidase (EC 1.4.3.4), encoded by gak:X907_2014.